Protein pupylation in Demequina mangrovi

Class: Protein modification. Proteins placed by automatic annotation (unreviewed entries).

Other members. Genes: pafA (SAMN05421637_0017, A0A1H6TLQ7)
